5-phospho-alpha-D-ribose 1-diphosphate biosynthesis in Mycobacterium asiaticum

Class: Metabolic intermediate biosynthesis. Proteins placed by automatic annotation (unreviewed entries).

Sub-pathway: 5-phospho-alpha-D-ribose 1-diphosphate from D-ribose 5-phosphate (route I)
Step 1 of 1: ribose-phosphate diphosphokinase (EC 2.7.6.1). Genes: prs (A5636_03750, A0A1A3N502)
  D-ribose 5-phosphate + ATP = 5-phospho-alpha-D-ribose 1-diphosphate + AMP + H(+) [RHEA:15609]
